Protoporphyrin-IX biosynthesis in Heliomicrobium modesticaldum Ice1

Class: Porphyrin-containing compound metabolism. Proteins placed by automatic annotation (unreviewed entries).

Sub-pathway: 5-aminolevulinate from L-glutamyl-tRNA(Glu)
Step 1 of 2: glutamyl-tRNA reductase (EC 1.2.1.70). Genes: hemA (HM1_0704, B0TBK9), hemA (HM1_1964, B0TFU2)
  (S)-4-amino-5-oxopentanoate + tRNA(Glu) + NADP(+) = L-glutamyl-tRNA(Glu) + NADPH + H(+) [RHEA:12344]

Sub-pathway: coproporphyrinogen-III from 5-aminolevulinate
Step 1 of 4: porphobilinogen synthase (EC 4.2.1.24). Genes: hemB (HM1_1968, B0TFU6)
  2 5-aminolevulinate = porphobilinogen + 2 H2O + H(+) [RHEA:24064]
Step 2 of 4: hydroxymethylbilane synthase (EC 2.5.1.61). Genes: hemC (HM1_1965, B0TFU3)
  4 porphobilinogen + H2O = hydroxymethylbilane + 4 NH4(+) [RHEA:13185]
